ecMitoYeast (mitoYeast-GEM): Reactions with no subsystem (part 28 of 33)
Organism: Saccharomyces cerevisiae S288C
4698 reactions and 1182 genes.

reaction | equation | compartment | EC | gene rule | PMID
holo_prot_P10507 translocation | 17.84 ATP [mitochondrion] + 17.84 H2O [mitochondrion] + 1.8 PMF [mitochondrial intermembrane space] + holo_prot_P10507 [cytoplasm] + 0.0047081 holo_prot_P40051 [mitochondrion] + 0.0047081 holo_prot_P11914 [mitochondrion] + 0.0119136 holo_prot_P0CS90 [mitochondrion] + 0.0238272 holo_prot_P38523 [mitochondrion] + 0.0119136 holo_prot_P42949 [mitochondrion] + 0.0119136 holo_prot_Q01852 [mitochondrion] + 0.0119136 holo_prot_Q07914 [mitochondrion] + 0.0119136 holo_prot_P32897 [mitochondrial membrane] + 0.0119136 holo_prot_P39515 [mitochondrial membrane] + 0.0119136 holo_prot_P53220 [mitochondrial membrane] + 0.0119136 holo_prot_Q02776 [mitochondrial membrane] + 0.00497222 holo_prot_P07213 [mitochondrial outer membrane] + 0.00994444 holo_prot_P23644 [mitochondrial outer membrane] + 0.00994444 holo_prot_P33448 [mitochondrial outer membrane] + 0.00497222 holo_prot_P35180 [mitochondrial outer membrane] + 0.00994444 holo_prot_P49334 [mitochondrial outer membrane] + 0.00994444 holo_prot_P53507 [mitochondrial outer membrane] + 0.00994444 holo_prot_P80967 [mitochondrial outer membrane] → 17.84 ADP [mitochondrion] + 17.84 H+ [mitochondrion] + 17.84 phosphate [mitochondrion] + 1.8 PMF [mitochondrion] + prot_presequence [mitochondrion] + holo_prot_P10507 [mitochondrion] | several | - | TOM5 [YPR133W-A] and TOM6 [YOR045W] and TOM7 [YNL070W] and TOM20 [YGR082W] and TOM22 [YNL131W] and TOM40 [YMR203W] and TOM70 [YNL121C] and TIM17 [YJL143W] and TIM21 [YGR033C] and TIM23 [YNR017W] and TIM50 [YPL063W] and TIM44 [YIL022W] and PAM16 [YJL104W] and PAM18 [YLR008C] and SSC1 [YJR045C] and MGE1 [YOR232W] and MAS1 [YLR163C] and MAS2 [YHR024C] and ICP55 [YER078C] and MAS1 [YLR163C] | -
holo_prot_P11914 translocation | 18.88 ATP [mitochondrion] + 18.88 H2O [mitochondrion] + 6.3 PMF [mitochondrial intermembrane space] + holo_prot_P11914 [cytoplasm] + 0.0047081 holo_prot_P40051 [mitochondrion] + 0.0047081 holo_prot_P10507 [mitochondrion] + 0.0119136 holo_prot_P0CS90 [mitochondrion] + 0.0238272 holo_prot_P38523 [mitochondrion] + 0.0119136 holo_prot_P42949 [mitochondrion] + 0.0119136 holo_prot_Q01852 [mitochondrion] + 0.0119136 holo_prot_Q07914 [mitochondrion] + 0.0119136 holo_prot_P32897 [mitochondrial membrane] + 0.0119136 holo_prot_P39515 [mitochondrial membrane] + 0.0119136 holo_prot_P53220 [mitochondrial membrane] + 0.0119136 holo_prot_Q02776 [mitochondrial membrane] + 0.00497222 holo_prot_P07213 [mitochondrial outer membrane] + 0.00994444 holo_prot_P23644 [mitochondrial outer membrane] + 0.00994444 holo_prot_P33448 [mitochondrial outer membrane] + 0.00497222 holo_prot_P35180 [mitochondrial outer membrane] + 0.00994444 holo_prot_P49334 [mitochondrial outer membrane] + 0.00994444 holo_prot_P53507 [mitochondrial outer membrane] + 0.00994444 holo_prot_P80967 [mitochondrial outer membrane] → 18.88 ADP [mitochondrion] + 18.88 H+ [mitochondrion] + 18.88 phosphate [mitochondrion] + 6.3 PMF [mitochondrion] + prot_presequence [mitochondrion] + holo_prot_P11914 [mitochondrion] | several | - | TOM5 [YPR133W-A] and TOM6 [YOR045W] and TOM7 [YNL070W] and TOM20 [YGR082W] and TOM22 [YNL131W] and TOM40 [YMR203W] and TOM70 [YNL121C] and TIM17 [YJL143W] and TIM21 [YGR033C] and TIM23 [YNR017W] and TIM50 [YPL063W] and TIM44 [YIL022W] and PAM16 [YJL104W] and PAM18 [YLR008C] and SSC1 [YJR045C] and MGE1 [YOR232W] and MAS1 [YLR163C] and MAS2 [YHR024C] and ICP55 [YER078C] and MAS2 [YHR024C] | -
holo_prot_P35999 translocation | 29.76 ATP [mitochondrion] + 29.76 H2O [mitochondrion] + 0.9 PMF [mitochondrial intermembrane space] + holo_prot_P35999 [cytoplasm] + 0.0047081 holo_prot_P40051 [mitochondrion] + 0.0047081 holo_prot_P10507 [mitochondrion] + 0.0047081 holo_prot_P11914 [mitochondrion] + 0.0119136 holo_prot_P0CS90 [mitochondrion] + 0.0238272 holo_prot_P38523 [mitochondrion] + 0.0119136 holo_prot_P42949 [mitochondrion] + 0.0119136 holo_prot_Q01852 [mitochondrion] + 0.0119136 holo_prot_Q07914 [mitochondrion] + 0.0119136 holo_prot_P32897 [mitochondrial membrane] + 0.0119136 holo_prot_P39515 [mitochondrial membrane] + 0.0119136 holo_prot_P53220 [mitochondrial membrane] + 0.0119136 holo_prot_Q02776 [mitochondrial membrane] + 0.00497222 holo_prot_P07213 [mitochondrial outer membrane] + 0.00994444 holo_prot_P23644 [mitochondrial outer membrane] + 0.00994444 holo_prot_P33448 [mitochondrial outer membrane] + 0.00497222 holo_prot_P35180 [mitochondrial outer membrane] + 0.00994444 holo_prot_P49334 [mitochondrial outer membrane] + 0.00994444 holo_prot_P53507 [mitochondrial outer membrane] + 0.00994444 holo_prot_P80967 [mitochondrial outer membrane] → 29.76 ADP [mitochondrion] + 29.76 H+ [mitochondrion] + 29.76 phosphate [mitochondrion] + 0.9 PMF [mitochondrion] + prot_presequence [mitochondrion] + holo_prot_P35999 [mitochondrion] | several | - | TOM5 [YPR133W-A] and TOM6 [YOR045W] and TOM7 [YNL070W] and TOM20 [YGR082W] and TOM22 [YNL131W] and TOM40 [YMR203W] and TOM70 [YNL121C] and TIM17 [YJL143W] and TIM21 [YGR033C] and TIM23 [YNR017W] and TIM50 [YPL063W] and TIM44 [YIL022W] and PAM16 [YJL104W] and PAM18 [YLR008C] and SSC1 [YJR045C] and MGE1 [YOR232W] and MAS1 [YLR163C] and MAS2 [YHR024C] and ICP55 [YER078C] and OCT1 [YKL134C] | -
holo_prot_P0CS90 translocation | 25.24 ATP [mitochondrion] + 25.24 H2O [mitochondrion] + 7.2 PMF [mitochondrial intermembrane space] + holo_prot_P0CS90 [cytoplasm] + 0.0047081 holo_prot_P10507 [mitochondrion] + 0.0047081 holo_prot_P11914 [mitochondrion] + 0.0238272 holo_prot_P38523 [mitochondrion] + 0.0119136 holo_prot_P42949 [mitochondrion] + 0.0119136 holo_prot_Q01852 [mitochondrion] + 0.0119136 holo_prot_Q07914 [mitochondrion] + 0.0119136 holo_prot_P32897 [mitochondrial membrane] + 0.0119136 holo_prot_P39515 [mitochondrial membrane] + 0.0119136 holo_prot_P53220 [mitochondrial membrane] + 0.0119136 holo_prot_Q02776 [mitochondrial membrane] + 0.00497222 holo_prot_P07213 [mitochondrial outer membrane] + 0.00994444 holo_prot_P23644 [mitochondrial outer membrane] + 0.00994444 holo_prot_P33448 [mitochondrial outer membrane] + 0.00497222 holo_prot_P35180 [mitochondrial outer membrane] + 0.00994444 holo_prot_P49334 [mitochondrial outer membrane] + 0.00994444 holo_prot_P53507 [mitochondrial outer membrane] + 0.00994444 holo_prot_P80967 [mitochondrial outer membrane] → 25.24 ADP [mitochondrion] + 25.24 H+ [mitochondrion] + 25.24 phosphate [mitochondrion] + 7.2 PMF [mitochondrion] + prot_presequence [mitochondrion] + holo_prot_P0CS90 [mitochondrion] | several | - | TOM5 [YPR133W-A] and TOM6 [YOR045W] and TOM7 [YNL070W] and TOM20 [YGR082W] and TOM22 [YNL131W] and TOM40 [YMR203W] and TOM70 [YNL121C] and TIM17 [YJL143W] and TIM21 [YGR033C] and TIM23 [YNR017W] and TIM50 [YPL063W] and TIM44 [YIL022W] and PAM16 [YJL104W] and PAM18 [YLR008C] and SSC1 [YJR045C] and MGE1 [YOR232W] and MAS1 [YLR163C] and MAS2 [YHR024C] and SSC1 [YJR045C] | -
holo_prot_P38523 translocation | 7.36 ATP [mitochondrion] + 7.36 H2O [mitochondrion] + 0.9 PMF [mitochondrial intermembrane space] + holo_prot_P38523 [cytoplasm] + 0.0047081 holo_prot_P40051 [mitochondrion] + 0.0047081 holo_prot_P10507 [mitochondrion] + 0.0047081 holo_prot_P11914 [mitochondrion] + 0.0119136 holo_prot_P0CS90 [mitochondrion] + 0.0119136 holo_prot_P42949 [mitochondrion] + 0.0119136 holo_prot_Q01852 [mitochondrion] + 0.0119136 holo_prot_Q07914 [mitochondrion] + 0.0119136 holo_prot_P32897 [mitochondrial membrane] + 0.0119136 holo_prot_P39515 [mitochondrial membrane] + 0.0119136 holo_prot_P53220 [mitochondrial membrane] + 0.0119136 holo_prot_Q02776 [mitochondrial membrane] + 0.00497222 holo_prot_P07213 [mitochondrial outer membrane] + 0.00994444 holo_prot_P23644 [mitochondrial outer membrane] + 0.00994444 holo_prot_P33448 [mitochondrial outer membrane] + 0.00497222 holo_prot_P35180 [mitochondrial outer membrane] + 0.00994444 holo_prot_P49334 [mitochondrial outer membrane] + 0.00994444 holo_prot_P53507 [mitochondrial outer membrane] + 0.00994444 holo_prot_P80967 [mitochondrial outer membrane] → 7.36 ADP [mitochondrion] + 7.36 H+ [mitochondrion] + 7.36 phosphate [mitochondrion] + 0.9 PMF [mitochondrion] + prot_presequence [mitochondrion] + holo_prot_P38523 [mitochondrion] | several | - | TOM5 [YPR133W-A] and TOM6 [YOR045W] and TOM7 [YNL070W] and TOM20 [YGR082W] and TOM22 [YNL131W] and TOM40 [YMR203W] and TOM70 [YNL121C] and TIM17 [YJL143W] and TIM21 [YGR033C] and TIM23 [YNR017W] and TIM50 [YPL063W] and TIM44 [YIL022W] and PAM16 [YJL104W] and PAM18 [YLR008C] and SSC1 [YJR045C] and MGE1 [YOR232W] and MAS1 [YLR163C] and MAS2 [YHR024C] and ICP55 [YER078C] and MGE1 [YOR232W] | -
holo_prot_P42949 translocation | 4.88 ATP [mitochondrion] + 4.88 H2O [mitochondrion] + 5.4 PMF [mitochondrial intermembrane space] + holo_prot_P42949 [cytoplasm] + 0.0047081 holo_prot_P10507 [mitochondrion] + 0.0047081 holo_prot_P11914 [mitochondrion] + 0.0119136 holo_prot_P0CS90 [mitochondrion] + 0.0238272 holo_prot_P38523 [mitochondrion] + 0.0119136 holo_prot_Q01852 [mitochondrion] + 0.0119136 holo_prot_Q07914 [mitochondrion] + 0.0119136 holo_prot_P32897 [mitochondrial membrane] + 0.0119136 holo_prot_P39515 [mitochondrial membrane] + 0.0119136 holo_prot_P53220 [mitochondrial membrane] + 0.0119136 holo_prot_Q02776 [mitochondrial membrane] + 0.00497222 holo_prot_P07213 [mitochondrial outer membrane] + 0.00994444 holo_prot_P23644 [mitochondrial outer membrane] + 0.00994444 holo_prot_P33448 [mitochondrial outer membrane] + 0.00497222 holo_prot_P35180 [mitochondrial outer membrane] + 0.00994444 holo_prot_P49334 [mitochondrial outer membrane] + 0.00994444 holo_prot_P53507 [mitochondrial outer membrane] + 0.00994444 holo_prot_P80967 [mitochondrial outer membrane] → 4.88 ADP [mitochondrion] + 4.88 H+ [mitochondrion] + 4.88 phosphate [mitochondrion] + 5.4 PMF [mitochondrion] + prot_presequence [mitochondrion] + holo_prot_P42949 [mitochondrion] | several | - | TOM5 [YPR133W-A] and TOM6 [YOR045W] and TOM7 [YNL070W] and TOM20 [YGR082W] and TOM22 [YNL131W] and TOM40 [YMR203W] and TOM70 [YNL121C] and TIM17 [YJL143W] and TIM21 [YGR033C] and TIM23 [YNR017W] and TIM50 [YPL063W] and TIM44 [YIL022W] and PAM16 [YJL104W] and PAM18 [YLR008C] and SSC1 [YJR045C] and MGE1 [YOR232W] and MAS1 [YLR163C] and MAS2 [YHR024C] and PAM16 [YJL104W] | -
holo_prot_Q01852 translocation | 16.4 ATP [mitochondrion] + 16.4 H2O [mitochondrion] + 12.6 PMF [mitochondrial intermembrane space] + holo_prot_Q01852 [cytoplasm] + 0.0047081 holo_prot_P10507 [mitochondrion] + 0.0047081 holo_prot_P11914 [mitochondrion] + 0.0119136 holo_prot_P0CS90 [mitochondrion] + 0.0238272 holo_prot_P38523 [mitochondrion] + 0.0119136 holo_prot_P42949 [mitochondrion] + 0.0119136 holo_prot_Q07914 [mitochondrion] + 0.0119136 holo_prot_P32897 [mitochondrial membrane] + 0.0119136 holo_prot_P39515 [mitochondrial membrane] + 0.0119136 holo_prot_P53220 [mitochondrial membrane] + 0.0119136 holo_prot_Q02776 [mitochondrial membrane] + 0.00497222 holo_prot_P07213 [mitochondrial outer membrane] + 0.00994444 holo_prot_P23644 [mitochondrial outer membrane] + 0.00994444 holo_prot_P33448 [mitochondrial outer membrane] + 0.00497222 holo_prot_P35180 [mitochondrial outer membrane] + 0.00994444 holo_prot_P49334 [mitochondrial outer membrane] + 0.00994444 holo_prot_P53507 [mitochondrial outer membrane] + 0.00994444 holo_prot_P80967 [mitochondrial outer membrane] → 16.4 ADP [mitochondrion] + 16.4 H+ [mitochondrion] + 16.4 phosphate [mitochondrion] + 12.6 PMF [mitochondrion] + prot_presequence [mitochondrion] + holo_prot_Q01852 [mitochondrion] | several | - | TOM5 [YPR133W-A] and TOM6 [YOR045W] and TOM7 [YNL070W] and TOM20 [YGR082W] and TOM22 [YNL131W] and TOM40 [YMR203W] and TOM70 [YNL121C] and TIM17 [YJL143W] and TIM21 [YGR033C] and TIM23 [YNR017W] and TIM50 [YPL063W] and TIM44 [YIL022W] and PAM16 [YJL104W] and PAM18 [YLR008C] and SSC1 [YJR045C] and MGE1 [YOR232W] and MAS1 [YLR163C] and MAS2 [YHR024C] and TIM44 [YIL022W] | -
holo_prot_Q07914 translocation | 5.76 ATP [mitochondrion] + 5.76 H2O [mitochondrion] + 5.4 PMF [mitochondrial intermembrane space] + holo_prot_Q07914 [cytoplasm] + 0.0047081 holo_prot_P10507 [mitochondrion] + 0.0047081 holo_prot_P11914 [mitochondrion] + 0.0119136 holo_prot_P0CS90 [mitochondrion] + 0.0238272 holo_prot_P38523 [mitochondrion] + 0.0119136 holo_prot_P42949 [mitochondrion] + 0.0119136 holo_prot_Q01852 [mitochondrion] + 0.0119136 holo_prot_P32897 [mitochondrial membrane] + 0.0119136 holo_prot_P39515 [mitochondrial membrane] + 0.0119136 holo_prot_P53220 [mitochondrial membrane] + 0.0119136 holo_prot_Q02776 [mitochondrial membrane] + 0.00497222 holo_prot_P07213 [mitochondrial outer membrane] + 0.00994444 holo_prot_P23644 [mitochondrial outer membrane] + 0.00994444 holo_prot_P33448 [mitochondrial outer membrane] + 0.00497222 holo_prot_P35180 [mitochondrial outer membrane] + 0.00994444 holo_prot_P49334 [mitochondrial outer membrane] + 0.00994444 holo_prot_P53507 [mitochondrial outer membrane] + 0.00994444 holo_prot_P80967 [mitochondrial outer membrane] → 5.76 ADP [mitochondrion] + 5.76 H+ [mitochondrion] + 5.76 phosphate [mitochondrion] + 5.4 PMF [mitochondrion] + prot_presequence [mitochondrion] + holo_prot_Q07914 [mitochondrion] | several | - | TOM5 [YPR133W-A] and TOM6 [YOR045W] and TOM7 [YNL070W] and TOM20 [YGR082W] and TOM22 [YNL131W] and TOM40 [YMR203W] and TOM70 [YNL121C] and TIM17 [YJL143W] and TIM21 [YGR033C] and TIM23 [YNR017W] and TIM50 [YPL063W] and TIM44 [YIL022W] and PAM16 [YJL104W] and PAM18 [YLR008C] and SSC1 [YJR045C] and MGE1 [YOR232W] and MAS1 [YLR163C] and MAS2 [YHR024C] and PAM18 [YLR008C] | -
holo_prot_P53220 translocation | 6.3 PMF [mitochondrial intermembrane space] + holo_prot_P53220 [cytoplasm] + 0.0047081 holo_prot_P40051 [mitochondrion] + 0.0047081 holo_prot_P10507 [mitochondrion] + 0.0047081 holo_prot_P11914 [mitochondrion] + 0.0119136 holo_prot_P32897 [mitochondrial membrane] + 0.0119136 holo_prot_P39515 [mitochondrial membrane] + 0.0119136 holo_prot_Q02776 [mitochondrial membrane] + 0.00497222 holo_prot_P07213 [mitochondrial outer membrane] + 0.00994444 holo_prot_P23644 [mitochondrial outer membrane] + 0.00994444 holo_prot_P33448 [mitochondrial outer membrane] + 0.00497222 holo_prot_P35180 [mitochondrial outer membrane] + 0.00994444 holo_prot_P49334 [mitochondrial outer membrane] + 0.00994444 holo_prot_P53507 [mitochondrial outer membrane] + 0.00994444 holo_prot_P80967 [mitochondrial outer membrane] → 6.3 PMF [mitochondrion] + prot_presequence [mitochondrion] + holo_prot_P53220 [mitochondrial membrane] | several | - | TOM5 [YPR133W-A] and TOM6 [YOR045W] and TOM7 [YNL070W] and TOM20 [YGR082W] and TOM22 [YNL131W] and TOM40 [YMR203W] and TOM70 [YNL121C] and TIM17 [YJL143W] and TIM21 [YGR033C] and TIM23 [YNR017W] and TIM50 [YPL063W] and MAS1 [YLR163C] and MAS2 [YHR024C] and ICP55 [YER078C] and TIM21 [YGR033C] | -
holo_prot_Q02776 translocation | 5.4 PMF [mitochondrial intermembrane space] + holo_prot_Q02776 [cytoplasm] + 0.0047081 holo_prot_P40051 [mitochondrion] + 0.0047081 holo_prot_P10507 [mitochondrion] + 0.0047081 holo_prot_P11914 [mitochondrion] + 0.0119136 holo_prot_P32897 [mitochondrial membrane] + 0.0119136 holo_prot_P39515 [mitochondrial membrane] + 0.0119136 holo_prot_P53220 [mitochondrial membrane] + 0.00497222 holo_prot_P07213 [mitochondrial outer membrane] + 0.00994444 holo_prot_P23644 [mitochondrial outer membrane] + 0.00994444 holo_prot_P33448 [mitochondrial outer membrane] + 0.00497222 holo_prot_P35180 [mitochondrial outer membrane] + 0.00994444 holo_prot_P49334 [mitochondrial outer membrane] + 0.00994444 holo_prot_P53507 [mitochondrial outer membrane] + 0.00994444 holo_prot_P80967 [mitochondrial outer membrane] → 5.4 PMF [mitochondrion] + prot_presequence [mitochondrion] + holo_prot_Q02776 [mitochondrial membrane] | several | - | TOM5 [YPR133W-A] and TOM6 [YOR045W] and TOM7 [YNL070W] and TOM20 [YGR082W] and TOM22 [YNL131W] and TOM40 [YMR203W] and TOM70 [YNL121C] and TIM17 [YJL143W] and TIM21 [YGR033C] and TIM23 [YNR017W] and TIM50 [YPL063W] and MAS1 [YLR163C] and MAS2 [YHR024C] and ICP55 [YER078C] and TIM50 [YPL063W] | -
holo_prot_Q08176_exchange | → holo_prot_Q08176 | cytoplasm | - | MIM1 [YOL026C] | -
holo_prot_Q08176 translocation | holo_prot_Q08176 [cytoplasm] → holo_prot_Q08176 [mitochondrial outer membrane] | several | - | - | -
holo_prot_P07213 translocation | holo_prot_P07213 [cytoplasm] + 0.0881174 holo_prot_Q08176 [mitochondrial outer membrane] + 0.0881174 holo_prot_Q3E798 [mitochondrial outer membrane] → holo_prot_P07213 [mitochondrial outer membrane] | several | - | MIM1 [YOL026C] and MIM2 [YLR099W-A] and TOM70 [YNL121C] | -
holo_prot_P33448 translocation | holo_prot_P33448 [cytoplasm] + 0.0881174 holo_prot_Q08176 [mitochondrial outer membrane] + 0.0881174 holo_prot_Q3E798 [mitochondrial outer membrane] → holo_prot_P33448 [mitochondrial outer membrane] | several | - | MIM1 [YOL026C] and MIM2 [YLR099W-A] and TOM70 [YNL121C] | -
holo_prot_P35180 translocation | holo_prot_P35180 [cytoplasm] + 0.0881174 holo_prot_Q08176 [mitochondrial outer membrane] + 0.0881174 holo_prot_Q3E798 [mitochondrial outer membrane] → holo_prot_P35180 [mitochondrial outer membrane] | several | - | MIM1 [YOL026C] and MIM2 [YLR099W-A] and TOM70 [YNL121C] | -
holo_prot_P53507 translocation | holo_prot_P53507 [cytoplasm] + 0.0881174 holo_prot_Q08176 [mitochondrial outer membrane] + 0.0881174 holo_prot_Q3E798 [mitochondrial outer membrane] → holo_prot_P53507 [mitochondrial outer membrane] | several | - | MIM1 [YOL026C] and MIM2 [YLR099W-A] and TOM70 [YNL121C] | -
holo_prot_P80967 translocation | holo_prot_P80967 [cytoplasm] + 0.0881174 holo_prot_Q08176 [mitochondrial outer membrane] + 0.0881174 holo_prot_Q3E798 [mitochondrial outer membrane] → holo_prot_P80967 [mitochondrial outer membrane] | several | - | MIM1 [YOL026C] and MIM2 [YLR099W-A] and TOM70 [YNL121C] | -
holo_prot_Q3E798_exchange | → holo_prot_Q3E798 | cytoplasm | - | MIM2 [YLR099W-A] | -
holo_prot_Q3E798 translocation | holo_prot_Q3E798 [cytoplasm] → holo_prot_Q3E798 [mitochondrial outer membrane] | several | - | - | -
holo_prot_P10507_exchange | → holo_prot_P10507 | cytoplasm | - | MAS1 [YLR163C] | -
holo_prot_P11914_exchange | → holo_prot_P11914 | cytoplasm | - | MAS2 [YHR024C] | -
holo_prot_P35999_exchange | → holo_prot_P35999 | cytoplasm | - | OCT1 [YKL134C] | -
holo_prot_P39952_exchange | → holo_prot_P39952 | cytoplasm | - | OXA1 [YER154W] | -
holo_prot_P0CS90_exchange | → holo_prot_P0CS90 | cytoplasm | - | SSC1 [YJR045C] | -
holo_prot_P38523_exchange | → holo_prot_P38523 | cytoplasm | - | MGE1 [YOR232W] | -
holo_prot_P42949_exchange | → holo_prot_P42949 | cytoplasm | - | PAM16 [YJL104W] | -
holo_prot_Q01852_exchange | → holo_prot_Q01852 | cytoplasm | - | TIM44 [YIL022W] | -
holo_prot_Q07914_exchange | → holo_prot_Q07914 | cytoplasm | - | PAM18 [YLR008C] | -
holo_prot_O74700_exchange | → holo_prot_O74700 | cytoplasm | - | TIM9 [YEL020W-A] | -
holo_prot_P32830_exchange | → holo_prot_P32830 | cytoplasm | - | TIM12 [YBR091C] | -
holo_prot_P47045_exchange | → holo_prot_P47045 | cytoplasm | - | TIM54 [YJL054W] | -
holo_prot_P87108_exchange | → holo_prot_P87108 | cytoplasm | - | TIM10 [YHR005C-A] | -
holo_prot_Q08749_exchange | → holo_prot_Q08749 | cytoplasm | - | TIM18 [YOR297C] | -
holo_prot_Q12328_exchange | → holo_prot_Q12328 | cytoplasm | - | TIM22 [YDL217C] | -
holo_prot_P32897_exchange | → holo_prot_P32897 | cytoplasm | - | TIM23 [YNR017W] | -
holo_prot_P39515_exchange | → holo_prot_P39515 | cytoplasm | - | TIM17 [YJL143W] | -
holo_prot_P53220_exchange | → holo_prot_P53220 | cytoplasm | - | TIM21 [YGR033C] | -
holo_prot_Q02776_exchange | → holo_prot_Q02776 | cytoplasm | - | TIM50 [YPL063W] | -
holo_prot_P07213_exchange | → holo_prot_P07213 | cytoplasm | - | TOM70 [YNL121C] | -
holo_prot_P23644_exchange | → holo_prot_P23644 | cytoplasm | - | TOM40 [YMR203W] | -
holo_prot_P23644 translocation | holo_prot_P23644 [cytoplasm] → holo_prot_P23644 [mitochondrial outer membrane] | several | - | - | -
holo_prot_P33448_exchange | → holo_prot_P33448 | cytoplasm | - | TOM6 [YOR045W] | -
holo_prot_P35180_exchange | → holo_prot_P35180 | cytoplasm | - | TOM20 [YGR082W] | -
holo_prot_P49334_exchange | → holo_prot_P49334 | cytoplasm | - | TOM22 [YNL131W] | -
holo_prot_P49334 translocation | holo_prot_P49334 [cytoplasm] → holo_prot_P49334 [mitochondrial outer membrane] | several | - | - | -
holo_prot_P53507_exchange | → holo_prot_P53507 | cytoplasm | - | TOM7 [YNL070W] | -
holo_prot_P80967_exchange | → holo_prot_P80967 | cytoplasm | - | TOM5 [YPR133W-A] | -
geranylgeranyltranstransferase | geranylgeranyl diphosphate + isopentenyl diphosphate → diphosphate + pentaprenyl diphosphate | cytoplasm | - | - | -
pentaprenyl diphosphate transport | pentaprenyl diphosphate [cytoplasm] → pentaprenyl diphosphate [mitochondrion] | several | - | - | -
pentaprenyl diphosphate transport (reversible) | pentaprenyl diphosphate [mitochondrion] → pentaprenyl diphosphate [cytoplasm] | several | - | - | -
spontaneous cis-aconitate(3-) to trans-aconitate | cis-aconitate → trans-aconitate | mitochondrion | - | - | -
spontaneous cis-aconitate(3-) to trans-aconitate (reversible) | trans-aconitate → cis-aconitate | mitochondrion | - | - | -
spontaneous cis-aconitate(3-) to trans-aconitate | cis-aconitate → trans-aconitate | cytoplasm | - | - | -
spontaneous cis-aconitate(3-) to trans-aconitate (reversible) | trans-aconitate → cis-aconitate | cytoplasm | - | - | -
fatty-acid--CoA ligase (behenate), ER membrane | coenzyme A + ATP + behenate → docosanoyl-CoA + AMP + diphosphate | endoplasmic reticulum membrane | - | FAT1 [YBR041W] | -
fatty-acid--CoA ligase (behenate), ER membrane (reversible) | docosanoyl-CoA + AMP + diphosphate → coenzyme A + ATP + behenate | endoplasmic reticulum membrane | - | FAT1 [YBR041W] | -
docosanoyl-CoA transport, cytoplasm-ER membrane (reversible) | docosanoyl-CoA [endoplasmic reticulum membrane] → docosanoyl-CoA [cytoplasm] | several | - | - | -
docosanoyl-CoA transport, cytoplasm-ER membrane | docosanoyl-CoA [cytoplasm] → docosanoyl-CoA [endoplasmic reticulum membrane] | several | - | - | -
docosanoyl-CoA transport, lipid particle-cytoplasm (reversible) | docosanoyl-CoA [cytoplasm] → docosanoyl-CoA [lipid particle] | several | - | - | -
docosanoyl-CoA transport, lipid particle-cytoplasm | docosanoyl-CoA [lipid particle] → docosanoyl-CoA [cytoplasm] | several | - | - | -
docosanoyl-CoA transport, cell envelope-cytoplasm (reversible) | docosanoyl-CoA [cytoplasm] → docosanoyl-CoA [cell envelope] | several | - | - | -
docosanoyl-CoA transport, cell envelope-cytoplasm | docosanoyl-CoA [cell envelope] → docosanoyl-CoA [cytoplasm] | several | - | - | -
fatty-acid--CoA ligase (behenate), lipid particle (reversible) | diphosphate + AMP + docosanoyl-CoA → coenzyme A + ATP + behenate | lipid particle | - | FAT1 [YBR041W] | -
fatty-acid--CoA ligase (behenate), lipid particle | coenzyme A + ATP + behenate → diphosphate + AMP + docosanoyl-CoA | lipid particle | - | FAT1 [YBR041W] | -
fatty-acid--CoA ligase (lignoceric acid), ER membrane | coenzyme A + ATP + lignoceric acid → tetracosanoyl-CoA + AMP + diphosphate | endoplasmic reticulum membrane | - | FAT1 [YBR041W] | -
fatty-acid--CoA ligase (lignoceric acid), ER membrane (reversible) | tetracosanoyl-CoA + AMP + diphosphate → coenzyme A + ATP + lignoceric acid | endoplasmic reticulum membrane | - | FAT1 [YBR041W] | -
lignoceric acid transport, ER membrane-lipid particle | lignoceric acid [endoplasmic reticulum membrane] → lignoceric acid [lipid particle] | several | - | - | -
fatty-acid--CoA ligase (lignoceric acid), lipid particle | coenzyme A + ATP + lignoceric acid → diphosphate + AMP + tetracosanoyl-CoA | lipid particle | - | FAT1 [YBR041W] | -
tetracosanoyl-CoA transport, lipid particle-cytoplasm | tetracosanoyl-CoA [lipid particle] → tetracosanoyl-CoA [cytoplasm] | several | - | - | -
tetracosanoyl-CoA transport | tetracosanoyl-CoA [cytoplasm] → tetracosanoyl-CoA [endoplasmic reticulum] | several | - | - | -
tetracosanoyl-CoA transport (reversible) | tetracosanoyl-CoA [endoplasmic reticulum] → tetracosanoyl-CoA [cytoplasm] | several | - | - | -
tetracosanoyl-CoA transport, cytoplasm-ER membrane | tetracosanoyl-CoA [cytoplasm] → tetracosanoyl-CoA [endoplasmic reticulum membrane] | several | - | - | -
tetracosanoyl-CoA transport, cytoplasm-ER membrane (reversible) | tetracosanoyl-CoA [endoplasmic reticulum membrane] → tetracosanoyl-CoA [cytoplasm] | several | - | - | -
tetracosanoyl-CoA transport, lipid particle-cytoplasm (reversible) | tetracosanoyl-CoA [cytoplasm] → tetracosanoyl-CoA [lipid particle] | several | - | - | -
fatty-acid--CoA ligase (lignoceric acid), lipid particle (reversible) | diphosphate + AMP + tetracosanoyl-CoA → coenzyme A + ATP + lignoceric acid | lipid particle | - | FAT1 [YBR041W] | -
lignoceric acid transport, ER membrane-lipid particle (reversible) | lignoceric acid [lipid particle] → lignoceric acid [endoplasmic reticulum membrane] | several | - | - | -
lignoceric acid transport, ER membrane-ER | lignoceric acid [endoplasmic reticulum membrane] → lignoceric acid [endoplasmic reticulum] | several | - | - | -
lignoceric acid transport, ER membrane-ER (reversible) | lignoceric acid [endoplasmic reticulum] → lignoceric acid [endoplasmic reticulum membrane] | several | - | - | -
lignoceric acid transport, cell envelope-ER membrane (reversible) | lignoceric acid [endoplasmic reticulum membrane] → lignoceric acid [cell envelope] | several | - | - | -
lignoceric acid transport, cell envelope-ER membrane | lignoceric acid [cell envelope] → lignoceric acid [endoplasmic reticulum membrane] | several | - | - | -
tetracosanoyl-CoA transport, cell envelope-cytoplasm (reversible) | tetracosanoyl-CoA [cytoplasm] → tetracosanoyl-CoA [cell envelope] | several | - | - | -
tetracosanoyl-CoA transport, cell envelope-cytoplasm | tetracosanoyl-CoA [cell envelope] → tetracosanoyl-CoA [cytoplasm] | several | - | - | -
fatty-acid--CoA ligase (cerotic acid), ER membrane | coenzyme A + ATP + cerotic acid → hexacosanoyl-CoA + AMP + diphosphate | endoplasmic reticulum membrane | - | FAT1 [YBR041W] | -
fatty-acid--CoA ligase (cerotic acid), ER membrane (reversible) | hexacosanoyl-CoA + AMP + diphosphate → coenzyme A + ATP + cerotic acid | endoplasmic reticulum membrane | - | FAT1 [YBR041W] | -
cerotic acid transport, ER membrane-lipid particle | cerotic acid [endoplasmic reticulum membrane] → cerotic acid [lipid particle] | several | - | - | -
fatty-acid--CoA ligase (cerotic acid), lipid particle | coenzyme A + ATP + cerotic acid → diphosphate + AMP + hexacosanoyl-CoA | lipid particle | - | FAT1 [YBR041W] | -
hexacosanoyl-CoA transport, lipid particle-cytoplasm | hexacosanoyl-CoA [lipid particle] → hexacosanoyl-CoA [cytoplasm] | several | - | - | -
hexacosanoyl-CoA transport | hexacosanoyl-CoA [cytoplasm] → hexacosanoyl-CoA [endoplasmic reticulum] | several | - | - | -
hexacosanoyl-CoA transport (reversible) | hexacosanoyl-CoA [endoplasmic reticulum] → hexacosanoyl-CoA [cytoplasm] | several | - | - | -
hexacosanoyl-CoA transport, cytoplasm-ER membrane | hexacosanoyl-CoA [cytoplasm] → hexacosanoyl-CoA [endoplasmic reticulum membrane] | several | - | - | -
hexacosanoyl-CoA transport, cytoplasm-ER membrane (reversible) | hexacosanoyl-CoA [endoplasmic reticulum membrane] → hexacosanoyl-CoA [cytoplasm] | several | - | - | -
hexacosanoyl-CoA transport, lipid particle-cytoplasm (reversible) | hexacosanoyl-CoA [cytoplasm] → hexacosanoyl-CoA [lipid particle] | several | - | - | -
fatty-acid--CoA ligase (cerotic acid), lipid particle (reversible) | diphosphate + AMP + hexacosanoyl-CoA → coenzyme A + ATP + cerotic acid | lipid particle | - | FAT1 [YBR041W] | -
cerotic acid transport, ER membrane-lipid particle (reversible) | cerotic acid [lipid particle] → cerotic acid [endoplasmic reticulum membrane] | several | - | - | -
cerotic acid transport, ER membrane-ER | cerotic acid [endoplasmic reticulum membrane] → cerotic acid [endoplasmic reticulum] | several | - | - | -
cerotic acid transport, ER membrane-ER (reversible) | cerotic acid [endoplasmic reticulum] → cerotic acid [endoplasmic reticulum membrane] | several | - | - | -
cerotic acid transport, cell envelope-ER membrane (reversible) | cerotic acid [endoplasmic reticulum membrane] → cerotic acid [cell envelope] | several | - | - | -
cerotic acid transport, cell envelope-ER membrane | cerotic acid [cell envelope] → cerotic acid [endoplasmic reticulum membrane] | several | - | - | -
hexacosanoyl-CoA transport, cell envelope-cytoplasm (reversible) | hexacosanoyl-CoA [cytoplasm] → hexacosanoyl-CoA [cell envelope] | several | - | - | -
hexacosanoyl-CoA transport, cell envelope-cytoplasm | hexacosanoyl-CoA [cell envelope] → hexacosanoyl-CoA [cytoplasm] | several | - | - | -
(R)-mevalonate transport | (R)-mevalonate [extracellular] → (R)-mevalonate [cytoplasm] | several | - | - | -
(R)-mevalonate transport (reversible) | (R)-mevalonate [cytoplasm] → (R)-mevalonate [extracellular] | several | - | - | -
(R,R)-butanediol transport | (R,R)-2,3-butanediol [cytoplasm] → (R,R)-2,3-butanediol [extracellular] | several | - | - | -
(R,R)-butanediol transport (reversible) | (R,R)-2,3-butanediol [extracellular] → (R,R)-2,3-butanediol [cytoplasm] | several | - | - | -
5-formyltetrahydrofolic acid transport | 5-formyltetrahydrofolic acid [extracellular] → 5-formyltetrahydrofolic acid [cytoplasm] | several | - | - | -
5-formyltetrahydrofolic acid transport (reversible) | 5-formyltetrahydrofolic acid [cytoplasm] → 5-formyltetrahydrofolic acid [extracellular] | several | - | - | -
choline transport | choline [extracellular] + H+ [extracellular] → choline [cytoplasm] + H+ [cytoplasm] | several | - | HNM1 [YGL077C] | -
Protein PNS1 (pH nine-sensitive protein 1) | choline [cytoplasm] → choline [extracellular] | several | - | PNS1 [YOR161C] | -
Protein PNS1 (pH nine-sensitive protein 1) (reversible) | choline [extracellular] → choline [cytoplasm] | several | - | PNS1 [YOR161C] | -
choline transport (reversible) | choline [cytoplasm] → choline [cell envelope] | several | - | HNM1 [YGL077C] or PNS1 [YOR161C] | -
choline transport | choline [cell envelope] → choline [cytoplasm] | several | - | HNM1 [YGL077C] or PNS1 [YOR161C] | -
ergosterol transport | ergosterol [extracellular] → ergosterol [cytoplasm] | several | - | PDR11 [YIL013C] or AUS1 [YOR011W] | -
ergosterol transport | ergosterol [cytoplasm] → ergosterol [lipid particle] | several | - | - | -
ergosterol transport (reversible) | ergosterol [lipid particle] → ergosterol [cytoplasm] | several | - | - | -
ergosterol transport | ergosterol [cytoplasm] → ergosterol [cell envelope] | several | - | PDR11 [YIL013C] or AUS1 [YOR011W] | -
ergosterol transport | ergosterol [cell envelope] → ergosterol [cytoplasm] | several | - | PDR11 [YIL013C] or AUS1 [YOR011W] | -
ergosterol transport, cytoplasm-ER membrane | ergosterol [cytoplasm] → ergosterol [endoplasmic reticulum membrane] | several | - | - | -
ergosterol transport, cytoplasm-ER membrane (reversible) | ergosterol [endoplasmic reticulum membrane] → ergosterol [cytoplasm] | several | - | - | -
ergosterol transport (reversible) | ergosterol [cytoplasm] → ergosterol [extracellular] | several | - | PDR11 [YIL013C] or AUS1 [YOR011W] | -
ergosterol transport (reversible) | ergosterol [cytoplasm] → ergosterol [endoplasmic reticulum] | several | - | - | -
ergosterol transport | ergosterol [endoplasmic reticulum] → ergosterol [cytoplasm] | several | - | - | -
ergosterol transport, ER-ER membrane | ergosterol [endoplasmic reticulum] → ergosterol [endoplasmic reticulum membrane] | several | - | - | -
ergosterol transport, ER-ER membrane (reversible) | ergosterol [endoplasmic reticulum membrane] → ergosterol [endoplasmic reticulum] | several | - | - | -
ethanolamine transport | ethanolamine [extracellular] → ethanolamine [cytoplasm] | several | - | HNM1 [YGL077C] | -
ethanolamine transport (reversible) | ethanolamine [cytoplasm] → ethanolamine [extracellular] | several | - | HNM1 [YGL077C] | -
glycero-3-phospho-1-inositol transport | 1-(sn-glycero-3-phospho)-1D-myo-inositol [extracellular] → 1-(sn-glycero-3-phospho)-1D-myo-inositol [cytoplasm] | several | - | GIT1 [YCR098C] | -
glycero-3-phospho-1-inositol transport (reversible) | 1-(sn-glycero-3-phospho)-1D-myo-inositol [cytoplasm] → 1-(sn-glycero-3-phospho)-1D-myo-inositol [extracellular] | several | - | GIT1 [YCR098C] | -
1-(sn-glycero-3-phospho)-1D-myo-inositol transport, cell envelope-cytoplasm (reversible) | 1-(sn-glycero-3-phospho)-1D-myo-inositol [cytoplasm] → 1-(sn-glycero-3-phospho)-1D-myo-inositol [cell envelope] | several | - | GIT1 [YCR098C] | -
1-(sn-glycero-3-phospho)-1D-myo-inositol transport, cell envelope-cytoplasm | 1-(sn-glycero-3-phospho)-1D-myo-inositol [cell envelope] → 1-(sn-glycero-3-phospho)-1D-myo-inositol [cytoplasm] | several | - | GIT1 [YCR098C] | -
glycero-3-phosphocholine transport | sn-glycero-3-phosphocholine [extracellular] → sn-glycero-3-phosphocholine [cytoplasm] | several | - | GIT1 [YCR098C] | -
glycero-3-phosphocholine transport (reversible) | sn-glycero-3-phosphocholine [cytoplasm] → sn-glycero-3-phosphocholine [extracellular] | several | - | GIT1 [YCR098C] | -
sn-glycero-3-phosphocholine transport, ER membrane-cytoplasm (reversible) | sn-glycero-3-phosphocholine [cytoplasm] → sn-glycero-3-phosphocholine [endoplasmic reticulum membrane] | several | - | - | -
sn-glycero-3-phosphocholine transport, ER membrane-cytoplasm | sn-glycero-3-phosphocholine [endoplasmic reticulum membrane] → sn-glycero-3-phosphocholine [cytoplasm] | several | - | - | -
sn-glycero-3-phosphocholine transport, cell envelope-cytoplasm (reversible) | sn-glycero-3-phosphocholine [cytoplasm] → sn-glycero-3-phosphocholine [cell envelope] | several | - | GIT1 [YCR098C] | -
sn-glycero-3-phosphocholine transport, cell envelope-cytoplasm | sn-glycero-3-phosphocholine [cell envelope] → sn-glycero-3-phosphocholine [cytoplasm] | several | - | GIT1 [YCR098C] | -
guanine transport | guanine [extracellular] + H+ [extracellular] → guanine [cytoplasm] + H+ [cytoplasm] | several | - | FCY2 [YER056C] or FCY21 [YER060W] or FCY22 [YER060W-A] or TPN1 [YGL186C] | -
guanine transport (reversible) | guanine [cytoplasm] + H+ [cytoplasm] → guanine [extracellular] + H+ [extracellular] | several | - | FCY2 [YER056C] or FCY21 [YER060W] or FCY22 [YER060W-A] or TPN1 [YGL186C] | -
isopentenyl diphosphate transport | isopentenyl diphosphate [cytoplasm] → isopentenyl diphosphate [mitochondrion] | several | - | - | -
isopentenyl diphosphate transport (reversible) | isopentenyl diphosphate [mitochondrion] → isopentenyl diphosphate [cytoplasm] | several | - | - | -
L-arganine transport | H+ [extracellular] + L-arginine [extracellular] → H+ [cytoplasm] + L-arginine [cytoplasm] | several | - | CAN1 [YEL063C] or GAP1 [YKR039W] or ALP1 [YNL270C] | -
L-arganine transport | H+ [vacuole] + L-arginine [cytoplasm] → H+ [cytoplasm] + L-arginine [vacuole] | several | - | YPQ1 [YOL092W] or VBA2 [YBR293W] | -
Probable vacuolar amino acid transporter YPQ3 (PQ-loop repeat-containing protein 3) (Protein RTC2) (Restriction of telomere capping protein 2) | L-arginine [vacuole] → L-arginine [cytoplasm] | several | - | RTC2 [YBR147W] or YPQ2 [YDR352W] | -
L-arginine - ornithine transport | L-arginine [cytoplasm] + ornithine [mitochondrion] → L-arginine [mitochondrion] + ornithine [cytoplasm] | several | - | ORT1 [YOR130C] | -
L-arganine transport (reversible) | H+ [cytoplasm] + L-arginine [cytoplasm] → H+ [extracellular] + L-arginine [extracellular] | several | - | CAN1 [YEL063C] or GAP1 [YKR039W] or ALP1 [YNL270C] | -
Probable vacuolar amino acid transporter YPQ3 (PQ-loop repeat-containing protein 3) (Protein RTC2) (Restriction of telomere capping protein 2) (reversible) | L-arginine [cytoplasm] → L-arginine [vacuole] | several | - | RTC2 [YBR147W] or YPQ2 [YDR352W] | -
ATP:L-arginine Nomega-phosphotransferase (reversible) | ATP + L-arginine → ADP + H+ + N(omega)-phospho-L-arginine | cytoplasm | 2.7.3.3 | - | -
ATP:L-arginine Nomega-phosphotransferase | ADP + H+ + N(omega)-phospho-L-arginine → ATP + L-arginine | cytoplasm | 2.7.3.3 | - | -
L-arginine phosphate transport in/out via proton symport (reversible) | H+ [cytoplasm] + N(omega)-phospho-L-arginine [cytoplasm] → H+ [extracellular] + N(omega)-phospho-L-arginine [extracellular] | several | - | - | -
L-arginine phosphate transport in/out via proton symport | H+ [extracellular] + N(omega)-phospho-L-arginine [extracellular] → H+ [cytoplasm] + N(omega)-phospho-L-arginine [cytoplasm] | several | - | - | -
L-asparagine transport | H+ [extracellular] + L-asparagine [extracellular] → H+ [cytoplasm] + L-asparagine [cytoplasm] | several | - | AGP1 [YCL025C] or GNP1 [YDR508C] or GAP1 [YKR039W] or DIP5 [YPL265W] | -
L-asparagine transport | H+ [vacuole] + L-asparagine [cytoplasm] → H+ [cytoplasm] + L-asparagine [vacuole] | several | - | AVT1 [YJR001W] | -
asparagine transport | L-asparagine [cytoplasm] → L-asparagine [mitochondrion] | several | - | GNP1 [YDR508C] | -
L-asparagine transport (reversible) | H+ [cytoplasm] + L-asparagine [cytoplasm] → H+ [extracellular] + L-asparagine [extracellular] | several | - | AGP1 [YCL025C] or GNP1 [YDR508C] or GAP1 [YKR039W] or DIP5 [YPL265W] | -
L-asparaginase (arm) | H2O + L-asparagine → pmet_r_0680 | extracellular | - | ASP3-1 [YLR155C] or ASP3-2 [YLR157C] or ASP3-3 [YLR158C] or ASP3-4 [YLR160C] | -
L-aspartate transport | H+ [vacuole] + L-aspartate [vacuole] → H+ [cytoplasm] + L-aspartate [cytoplasm] | several | - | AVT6 [YER119C] | -
L-glutamate transport | H+ [vacuole] + L-glutamate [vacuole] → H+ [cytoplasm] + L-glutamate [cytoplasm] | several | - | AVT6 [YER119C] | -